Organism: Lupinus albus
Source: MapMan bin assignment (PLAZA 5.0)

Plant sterol pathway (17):
Lalb_Chr25g0282831, Lalb_Chr20g0107911, Lalb_Chr14g0371281, Lalb_Chr01g0001531, Lalb_Chr15g0086901, Lalb_Chr11g0069651, Lalb_Chr01g0011721, Lalb_Chr23g0265981, Lalb_Chr13g0290431, Lalb_Chr08g0246311, Lalb_Chr11g0061751, Lalb_Chr06g0174501, Lalb_Chr03g0024881, Lalb_Chr02g0155121, Lalb_Chr21g0307761, Lalb_Chr18g0055541, Lalb_Chr18g0055551

C4-demethylation complex (12):
Lalb_Chr22g0359281, Lalb_Chr16g0389601, Lalb_Chr14g0364441, Lalb_Chr23g0268071, Lalb_Chr01g0003081, Lalb_Chr05g0225321, Lalb_Chr16g0392481, Lalb_Chr16g0382441, Lalb_Chr11g0064651, Lalb_Chr08g0244671, Lalb_Chr09g0335131, Lalb_Chr09g0326471

Glycosylation (4):
Lalb_Chr07g0193961 Lalb_Chr12g0209611 Lalb_Chr21g0305511 Lalb_Chr19g0126841

Esterification (10):
Lalb_Chr03g0035661 Lalb_Chr20g0119241 Lalb_Chr03g0035681 Lalb_Chr20g0119231 Lalb_Chr03g0035671 Lalb_Chr01g0019571 Lalb_Chr15g0087981 Lalb_Chr20g0119221 Lalb_Chr20g0116161 Lalb_Chr20g0119251

Homeostasis (1):
Lalb_Chr20g0123511

MapMan bin: Lipid metabolism > phytosterol biosynthesis
Identifier: 5.5
Parent bin: Lipid metabolism
Child terms with annotated genes: Lipid metabolism > phytosterol biosynthesis > plant sterol pathway (17); Lipid metabolism > phytosterol biosynthesis > phytosterol C4-demethylation complex (12); Lipid metabolism > phytosterol biosynthesis > phytosterol glycosylation (4); Lipid metabolism > phytosterol biosynthesis > phytosterol esterification (10); Lipid metabolism > phytosterol biosynthesis > phytosterol homeostasis (1)
